2742142.6 (emmamglass/ProbioticsAndWomensHealth): Pyruvate metabolism
Organism: Staphylococcus singaporensis
13 reactions and 24 genes.
The model file names no subsystems; reactions are grouped by the subsystem or pathway that their identifiers have in BiGG, VMH, KEGG or MetaCyc, so a group may be only a fragment of its pathway.
The model names genes by KEGG entries, such as phx:KGNDJEFE_00345. These are probably homologs, not this organism's own genes.

reaction | equation | compartment | EC | gene rule | PMID
rxn33079_c: Glyoxalase Ii | (R)-S-Lactoylglutathione + H2O <=> GSH + D-Lactate + H+ | cytosol | 3.1.2.6 | phx:KGNDJEFE_00345 or sau:SA1375 or sha:SH1371 or tni:TVNIR_1685 or cth:Cthe_1342 or myg:ASO20_01050 or fsi:Flexsi_0903 | -
rxn38132_c: (R)-S-Lactoylglutathione methylglyoxal-lyase (isomerizing) | (R)-S-Lactoylglutathione <=> 2-Oxopropanal + GSH | cytosol | 4.4.1.5 | sam:MW1463 or mcht:MCHIJ_28720 | -
rxn08659_c: (R)-Lactate Hydro-Lyase | H2O + 2-Oxopropanal => H+ + D-Lactate | cytosol | 4.2.1.130 | suh:SAMSHR1132_04950 | -
rxn34235_c: D-Lactate Dehydrogenase | NAD + D-Lactate <=> NADH + Pyruvate + H+ | cytosol | 1.1.1.28 | suh:SAMSHR1132_23800 or sac:SACOL2535 | -
rxn37872_c: 'malic' enzyme | L-Malate + NAD <=> NADH + CO2 + Pyruvate | cytosol | 1.1.1.38, 1.1.1.39 | cac:CA_C1589 or suh:SAMSHR1132_15520 | -
rxn34258_c: Pyruvate Formate Lyase | CoA + Pyruvate <=> Acetyl-CoA + Formate | cytosol | 2.3.1.54 | sau:SA0218 | -
rxn00677_c: Acetyl-CoA:propanoate CoA-transferase | Propionate + Acetyl-CoA <=> Acetate + Propionyl-CoA | cytosol | 2.8.3.1 | suh:SAMSHR1132_02000 | -
rxn32413_c: ATP:acetate adenylyltransferase | ATP + Acetate => Acetyl adenylate + PPi | cytosol | 6.2.1.1 | suh:SAMSHR1132_24240 or suh:SAMSHR1132_15830 or lok:Loa_02491 | -
rxn33484_c: Acetyl Adenylate:Coa Acetyltransferase | CoA + Acetyl adenylate <=> AMP + Acetyl-CoA + H+ | cytosol | 6.2.1.1 | suh:SAMSHR1132_24240 or suh:SAMSHR1132_15830 or lok:Loa_02491 | -
rxn01667_c: NTP:pyruvate O2-phosphotransferase | NTP + Pyruvate <=> NDP + Phosphoenolpyruvate + H+ | cytosol | 2.7.1.40 | suh:SAMSHR1132_15480 | -
rxn00152_c: Pyruvate:oxygen 2-oxidoreductase (phosphorylating) | O2 + Phosphate + Pyruvate + H+ => Acetylphosphate + CO2 + H2O2 | cytosol | 1.2.3.3 | sam:MW2460 | -
rxn34196_c: Acylphosphatase | H2O + Acetylphosphate => Phosphate + Acetate + H+ | cytosol | 3.6.1.7 | suh:SAMSHR1132_12450 | -
rxn00935_c: (S)-Malate:(acceptor) oxidoreductase | FAD + L-Malate <=> Oxaloacetate + FADH2 | cytosol | 1.1.5.4 | suh:SAMSHR1132_21930 or suh:SAMSHR1132_24220 | -